RNA biosynthesis > RNA polymerase II-dependent transcription > transcription elongation > SPT6-IWS1 transcription elongation complex > component IWS1
Prasinoderma coloniale, MapMan bin assignment (PLAZA 5.0)

Identifier: 15.3.5.4.2
Parent bin: RNA biosynthesis > RNA polymerase II-dependent transcription > transcription elongation > SPT6-IWS1 transcription elongation complex

Genes assigned to this bin (1):
- PRCOL_00006488
